One subsystem of cokagem C.okamuranus carotenoid curated, a genome-scale metabolic model of Cladosiphon okamuranus: 7 reactions and 18 genes.

1. hydroxymethylglutaryl-CoA reductase
   2 NADP+ + coenzyme A + (R)-mevalonate <-> 2 H+ + 2 NADPH + (S)-3-hydroxy-3-methylglutaryl-CoA  (cytosol)
   Genes: (g13444.t1) or (g11409.t1) or (g5043.t2) or (g5043.t1) or (g11410.t2) or (g11410.t1) or (g5042.t1)

2. hydroxymethyl glutaryl-CoA synthase
   H2O + acetyl-CoA + acetoacetyl-CoA <-> H+ + coenzyme A + (S)-3-hydroxy-3-methylglutaryl-CoA  (cytosol)
   Genes: (g4145.t1) or (g4023.t1)

3. acetyl-CoA acetyltransferase
   2 acetyl-CoA <-> acetoacetyl-CoA + coenzyme A  (cytosol)
   Genes: (g14099.t1) or (g7984.t1) or (g13201.t1)

4. mevalonate kinase
   (R)-mevalonate + ATP <-> (R)-mevalonate 5-phosphate + H+ + ADP  (cytosol)
   Genes: g15583.t1

5. phosphomevalonate kinase
   ATP + (R)-mevalonate 5-phosphate <-> ADP + (R)-mevalonate diphosphate  (cytosol)
   Genes: g9718.t1

6. diphosphomevalonate decarboxylase
   ATP + (R)-mevalonate diphosphate -> phosphate + ADP + isopentenyl diphosphate + CO2  (cytosol)
   Genes: (g12830.t2) or (g12830.t1)

7. isopentenyl diphosphate isomerase
   isopentenyl diphosphate <-> dimethylallyl diphosphate  (cytosol)
   Genes: (g15492.t1) or (g12669.t1)

Subsystem: mevalonate pathway I